One subsystem of EMBL GEMs Aquifex aeolicus VF5, a genome-scale metabolic model of Aquifex aeolicus VF5: 39 reactions and 20 genes.
The model file names no subsystems; reactions are grouped by the subsystem or pathway that their identifiers have in BiGG, VMH, KEGG or MetaCyc, so a group may be only a fragment of its pathway.

- D-Arabinose 5-phosphate + H2O + Phosphoenolpyruvate => 3-Deoxy-D-manno-octulosonate 8-phosphate + Phosphate in the cytosol. 3-deoxy -D-manno-octulosonic -acid 8-phosphate synthase (EC 2.5.1.55), encoded by NP_213056.1.
- H2O + 3-Deoxy-D-manno-octulosonate 8-phosphate => 3-Deoxy-D-manno-2-octulosonate + Phosphate in the cytosol. 3-deoxy-manno-octulosonate-8-phosphatase (EC 3.1.3.45), encoded by NP_214489.1.
- CTP + 3-Deoxy-D-manno-2-octulosonate => CMP-3-deoxy-D-manno-octulosonate + Diphosphate in the cytosol. 3-deoxy-manno-octulosonate cytidylyltransferase (EC 2.7.7.38), encoded by NP_213474.1.
- CMP-3-deoxy-D-manno-octulosonate + 2,3,2'3'-Tetrakis(beta-hydroxymyristoyl)-D-glucosaminyl-1,6-beta-D-glucosamine 1,4'-bisphosphate => CMP + H+ + KDO-lipid IV(A) in the cytosol. 3-deoxy-D-manno-octulosonic acid transferase (EC 2.4.99.12), encoded by NP_213223.1.
- CMP-3-deoxy-D-manno-octulosonate + KDO-lipid IV(A) => CMP + H+ + KDO(2)-lipid IV(A) in the cytosol. 3-deoxy-D-manno-octulosonic acid transferase (EC 2.4.99.13), encoded by NP_213223.1.
- CMP-3-deoxy-D-manno-octulosonate + KDO-lipid IV(A) (glucosediaminyl) => CMP + H+ + KDO(2)-lipid IV(A) (glucosediaminyl) in the cytosol. 3-deoxy-D-manno-octulosonic acid transferase (glucosediaminyl), encoded by NP_213223.1.
- Dodecanoyl-ACP (n-C12:0ACP) + KDO(2)-lipid IV(A) (glucosediaminyl) => Acyl carrier protein + KDO(2)-lipid IV(A) with laurate (glucosediaminyl) in the cytosol. Endotoxin Synthesis (lauroyl transferase) (glucosediaminyl), no gene assigned.
- (R)-3-Hydroxytetradecanoyl-[acyl-carrier protein] + UDP-N-acetyl-D-glucosamine <=> Acyl carrier protein + UDP-3-O-(3-hydroxytetradecanoyl)-N-acetylglucosamine in the cytosol. UDP-N-acetylglucosamine acyltransferase (EC 2.3.1.129), encoded by NP_213422.1 or (NP_213422.1 and NP_214177.1).
- (R)-3-Hydroxytetradecanoyl-[acyl-carrier protein] + UDP-2-N-acetylglucose-2,3-diamine <=> Acyl carrier protein + H+ + UDP-3-N-(3-hydroxytetradecanoyl)-2-N-acetylglucosediamine in the cytosol. UDP-2-N-acetylglucose-2,3-diamine acyltransferase, encoded by NP_213422.1.
- H2O + UDP-3-N-(3-hydroxytetradecanoyl)-2-N-acetylglucosediamine => Acetate + UDP-3-N-(3-hydroxytetradecanoyl)-glucose-2,3-diamine in the cytosol. UDP-3-N-2-N-acetylglucosediamine deacetylase, encoded by NP_214214.1.
- (R)-3-Hydroxytetradecanoyl-[acyl-carrier protein] + UDP-3-N-(3-hydroxytetradecanoyl)-glucose-2,3-diamine => Acyl carrier protein + H+ + UDP-2,3-bis(3-hydroxytetradecanoyl)glucosediamine in the cytosol. UDP-3-N-(3-hydroxymyristoyl)glucosediamine 2-N-acyltransferase, no gene assigned.
- 2,3-Bis(3-hydroxytetradecanoyl)-beta-D-glucosediamine 1-phosphate + UDP-2,3-bis(3-hydroxytetradecanoyl)glucosediamine => H+ + UDP + Lipid A Disaccharide (glucosediaminyl) in the cytosol. Lipid A disaccaride synthase (glucosediaminyl), encoded by NP_213985.1.
- ATP + Lipid A Disaccharide (glucosediaminyl) => ADP + H+ + 2,3,2'3'-Tetrakis(beta-hydroxymyristoyl)-D-glucosaminyl-1,6-beta-D-glucosediaminyl 1,4'-bisphosphate in the cytosol. Tetraacyldisaccharide 4'kinase (glucosediaminyl), encoded by NP_214138.1.
- CMP-3-deoxy-D-manno-octulosonate + 2,3,2'3'-Tetrakis(beta-hydroxymyristoyl)-D-glucosaminyl-1,6-beta-D-glucosediaminyl 1,4'-bisphosphate => CMP + H+ + KDO-lipid IV(A) (glucosediaminyl) in the cytosol. 3-deoxy-D-manno-octulosonic acid transferase (glucosediaminyl), encoded by NP_213223.1.
- H2O + UDP-2,3-bis(3-hydroxytetradecanoyl)glucosediamine => 2 H+ + UMP + 2,3-Bis(3-hydroxytetradecanoyl)-beta-D-glucosediamine 1-phosphate in the cytosol. UDP-N-2,N-3-di-(3-hydroxyacyl)glucosediamine pyrophosphatase, no gene assigned.
- H2O + UDP-3-O-(3-hydroxytetradecanoyl)-N-acetylglucosamine => Acetate + UDP-3-O-(3-hydroxytetradecanoyl)-D-glucosamine in the cytosol. UDP-3-O-acetylglucosamine deacetylase (EC 3.5.1.108), encoded by NP_214214.1.
- (R)-3-Hydroxytetradecanoyl-[acyl-carrier protein] + UDP-3-O-(3-hydroxytetradecanoyl)-D-glucosamine => Acyl carrier protein + H+ + UDP-2,3-bis(3-hydroxytetradecanoyl)glucosamine in the cytosol. UDP-3-O-(3-hydroxymyristoyl)glucosamine acyltransferase (EC 2.3.1.191), no gene assigned.
- 2,3-Bis(3-hydroxytetradecanoyl)-beta-D-glucosaminyl 1-phosphate + UDP-2,3-bis(3-hydroxytetradecanoyl)glucosamine => H+ + Lipid A Disaccharide + UDP in the cytosol. Lipid A disaccaride synthase (EC 2.4.1.182), encoded by NP_213985.1.
- ATP + Lipid A Disaccharide => ADP + H+ + 2,3,2'3'-Tetrakis(beta-hydroxymyristoyl)-D-glucosaminyl-1,6-beta-D-glucosamine 1,4'-bisphosphate in the cytosol. Tetraacyldisaccharide 4'kinase (EC 2.7.1.130), encoded by NP_214138.1.
- H2O + UDP-2,3-bis(3-hydroxytetradecanoyl)glucosamine => 2 H+ + 2,3-Bis(3-hydroxytetradecanoyl)-beta-D-glucosaminyl 1-phosphate + UMP in the cytosol. UDP-sugar hydrolase (EC 3.6.1.54), no gene assigned.
- Myristoyl-ACP (n-C14:0ACP) + KDO(2)-lipid IV(A) with laurate (glucosediaminyl) => Acyl carrier protein + KDO(2)-lipid (A) (glucosediaminyl) in the cytosol. Endotoxin Synthesis (myristoyl transferase) (glucosediaminyl), no gene assigned.
- ADP-L-glycero-D-manno-heptose + KDO(2)-lipid (A) (glucosediaminyl) => ADP + H+ + Heptosyl-kdo2-lipidA (glucosediaminyl) in the cytosol. Heptosyltransferase I (LPS core synthesis) (glucosediaminyl), no gene assigned.
- ADP-L-glycero-D-manno-heptose + Heptosyl-kdo2-lipidA (glucosediaminyl) => ADP + H+ + Heptosyl-heptosyl-kdo2-lipidA (glucosediaminyl) in the cytosol. Heptosyltransferase II (LPS core synthesis) (glucosediaminyl), encoded by NP_213098.1.
- UDPglucose + Heptosyl-heptosyl-kdo2-lipidA (glucosediaminyl) => H+ + UDP + Glucosyl-heptosyl-heptosyl-kdo2-lipidA (glucosediamine) in the cytosol. Glucosyltransferase (LPS core synthesis) (glucosediamine) (glucosyl-(1->4Hep1)-heptosyl-(1->3)-heptosyl-(1->5)-kdo2-lipidA), encoded by NP_214194.1.
- ADP-L-glycero-D-manno-heptose + Glucosyl-heptosyl-heptosyl-kdo2-lipidA (glucosediamine) => ADP + H+ + Heptosyl-glucosyl-heptosyl-heptosyl-kdo2-lipidA (glucosediamine) in the cytosol. Heptosyltransferase (LPS core synthesis) (glucosediamine) (heptosyl-(1->3Hep2)-glucosyl-(1->4Hep1)-heptosyl-(1->3)-heptosyl-(1->5)-kdo2-lipidA), no gene assigned.
- ATP [cytosol] + H2O [cytosol] + Heptosyl-glucosyl-heptosyl-heptosyl-kdo2-lipidA (glucosediamine) [cytosol] => ADP [cytosol] + H+ [cytosol] + Phosphate [cytosol] + Heptosyl-glucosyl-heptosyl-heptosyl-kdo2-lipidA (glucosediamine) [periplasm]. Geobacter metallireucens modelified lipid A transport via ABC system (periplasm), encoded by NP_214076.1.
- Undecaprenyl phosphate-4-amino-4-deoxy-L-arabinose + Heptosyl-glucosyl-heptosyl-heptosyl-kdo2-lipidA (glucosediamine) => Undecaprenyl phosphate + 4-Amino-4-deoxy-L-arabinose modified core oligosaccharide lipid A (G. metallireducens, variant 2) in the periplasm. 4-amino-4-deoxy-L-arabinotransferase (LPS lipid A modification, periplasmic face of membrane)), encoded by NP_213834.1.
- ATP [cytosol] + H2O [cytosol] + 4-Amino-4-deoxy-L-arabinose modified core oligosaccharide lipid A (G. metallireducens, variant 2) [periplasm] => ADP [cytosol] + H+ [cytosol] + Phosphate [cytosol] + 4-Amino-4-deoxy-L-arabinose modified core oligosaccharide lipid A (G. metallireducens, variant 2) [extracellular space]. G. metallireducens core lipid A transport via ABC system (periplasm to extracellular), no gene assigned.
- Undecaprenyl phosphate [periplasm] => Undecaprenyl phosphate [cytosol]. Undecaprenyl phosphate transport (cytoplasm to periplasm), no gene assigned.
- Sedoheptulose 7-phosphate => D-Glycero-D-manno-heptose 7-phosphate in the cytosol. Sedoheptulose 7-phosphate isomerase (EC 5.3.1.28), encoded by NP_213616.1.
- ATP + D-Glycero-D-manno-heptose 7-phosphate => ADP + D-Glycero-D-manno-heptose 1,7-bisphosphate + H+ in the cytosol. D-glycero-D-manno-heptose 7-phosphate kinase, encoded by NP_213396.1 or NP_213944.1 or NP_214244.1.
- D-Glycero-D-manno-heptose 1,7-bisphosphate + H2O => D-Glycero-D-manno-heptose 1-phosphate + Phosphate in the cytosol. D-glycero-D-manno-heptose 1,7-bisphosphate phosphatase, no gene assigned.
- ATP + D-Glycero-D-manno-heptose 1-phosphate + H+ => ADP-D-glycero-D-manno-heptose + Diphosphate in the cytosol. D-glycero-D-manno-hepose 1-phosphate adenyltransferase (EC 2.7.7.70), encoded by NP_213396.1 or NP_213944.1 or NP_214244.1.
- ADP-D-glycero-D-manno-heptose => ADP-L-glycero-D-manno-heptose in the cytosol. ADP-D-glycero-D-manno-heptose epimerase (EC 5.1.3.20), encoded by NP_213235.1.
- NAD+ + UDP-N-acetyl-D-glucosamine <=> H+ + NADH + UDP-2-acetamido-2-deoxy-alpha-D-ribo-hexopyranos-3-ulose in the cytosol. UDP-N-acetylglucosamine 3-dehydrogenase, NAD-dependent, encoded by NP_213311.1.
- L-Glutamate + UDP-2-acetamido-2-deoxy-alpha-D-ribo-hexopyranos-3-ulose <=> 2-Oxoglutarate + UDP-2-N-acetylglucose-2,3-diamine in the cytosol. UDP-2-acetamido-2-deoxy-alpha-D-ribo-hexopyranos-3-ulose 3-aminotransferase, encoded by NP_214183.1.
- L-Glutamate + UDP-4-keto-pyranose <=> 2-Oxoglutarate + Uridine 5''-diphospho-{beta}-4-deoxy-4-amino-L-arabinose in the cytosol. UDP-4''-ketopentose:UDP-4-amino-4-deoxy-L-arabinose aminotransferase (EC 2.6.1.87), no gene assigned.
- NAD+ + UDP-D-glucuronate => CO2 + NADH + UDP-4-keto-pyranose in the cytosol. UDP-glucuronate C-4'' decarboxylase (EC 1.1.1.305), no gene assigned.
- Undecaprenyl phosphate-4-amino-4-deoxy-L-arabinose [cytosol] => Undecaprenyl phosphate-4-amino-4-deoxy-L-arabinose [periplasm]. Transport (cytoplasm to periplasm), no gene assigned.

Genes: NP_213235.1, NP_214194.1, NP_214076.1, NP_213396.1, NP_213944.1, NP_214244.1, NP_213098.1, NP_213474.1, NP_214489.1, NP_213056.1, NP_213834.1, NP_213985.1, NP_213223.1, NP_213616.1, NP_214138.1, NP_213311.1, NP_214183.1, NP_213422.1, NP_214177.1, NP_214214.1

Subsystem: Lipopolysaccharide Biosynthesis / Recycling